S-adenosyl-L-methionine biosynthesis in Flavisolibacter ginsenosidimutans

Class: Amino-acid biosynthesis. Proteins placed by automatic annotation (unreviewed entries).

Sub-pathway: S-adenosyl-L-methionine from L-methionine
Step 1 of 1: methionine adenosyltransferase (EC 2.5.1.6). Genes: metK (FSB75_03325, A0A5B8UEW3)
  L-methionine + ATP + H2O = S-adenosyl-L-methionine + phosphate + diphosphate [RHEA:21080]
